Tetrahydrofolate interconversion in Oreotrochilus melanogaster

Class: One-carbon metabolism. Proteins placed by automatic annotation (unreviewed entries).

Member: glycine hydroxymethyltransferase (EC 2.1.2.1). Genes: Shmt1 (OREMEL_R03670, A0A7L3NR97)
  (6R)-5,10-methylene-5,6,7,8-tetrahydrofolate + glycine + H2O = (6S)-5,6,7,8-tetrahydrofolate + L-serine [RHEA:15481]
Member: methylenetetrahydrofolate reductase (NADPH) (EC 1.5.1.53); methylenetetrahydrofolate reductase [NAD(P)H] (EC 1.5.1.20). Genes: Mthfr (OREMEL_R06784, A0A7L3MZJ3)
  (6S)-5-methyl-5,6,7,8-tetrahydrofolate + NADP(+) = (6R)-5,10-methylene-5,6,7,8-tetrahydrofolate + NADPH + H(+) [RHEA:19817]
Member: formate--tetrahydrofolate ligase (EC 6.3.4.3). Genes: Mthfd1l (OREMEL_R07004, A0A7L3MVC2)
  (6S)-5,6,7,8-tetrahydrofolate + formate + ATP = (6R)-10-formyltetrahydrofolate + ADP + phosphate [RHEA:20221]
Other members. Genes: Shmt2 (OREMEL_R02240, A0A7L3NKN8)
